Organism: Neorhizobium alkalisoli. Proteins placed by automatic annotation (unreviewed entries).

Sub-pathway: sn-glycerol 3-phosphate from glycerol
Step 1 of 1: glycerol kinase (EC 2.7.1.30). Genes: glpK (FHW37_103544, A0A561QWC1)
  glycerol + ATP = sn-glycerol 3-phosphate + ADP + H(+) [RHEA:21644]

Pathway: glycerol degradation via glycerol kinase pathway (polyol metabolism) in Neorhizobium alkalisoli.
